# Phytohormone action > ethylene > perception and signal transduction > signal modulator (ARGOS)

Organism: Marchantia polymorpha
Source: MapMan bin assignment (MapMan store resource 538)

Genes assigned to this bin (1):
- mapoly0020s0138

Identifier: 11.5.2.4
Parent bin: Phytohormone action > ethylene > perception and signal transduction
